Organism: Acidibrevibacterium fodinaquatile G45-3, genome GCF_003352165.1 (Alphaproteobacteria); 10 of 11 orthologous groups of one pathway present.

- MurA, UDP-N-acetylglucosamine enolpyruvyl transferase (COG0766; EC 2.5.1.7): DEF76_RS13335 (WP_114912753.1, 418 aa)
  phosphoenolpyruvate + UDP-N-acetyl-alpha-D-glucosamine = UDP-N-acetyl-3-O-(1-carboxyvinyl)-alpha-D-glucosamine + phosphate
- MurB, UDP-N-acetylmuramate dehydrogenase (COG0812; 1.3.1.98): DEF76_RS03360 (WP_114911107.1, 311 aa)
  UDP-N-acetyl-alpha-D-muramate + NADP(+) = UDP-N-acetyl-3-O-(1-carboxyvinyl)-alpha-D-glucosamine + NADPH + H(+)
- MurC, UDP-N-acetylmuramate-alanine ligase (COG0773; EC 6.3.2.8): DEF76_RS03355 (WP_114911106.1, 481 aa)
  UDP-N-acetyl-alpha-D-muramate + L-alanine + ATP = UDP-N-acetyl-alpha-D-muramoyl-L-alanine + ADP + phosphate + H(+)
- MurD, UDP-N-acetylmuramoylalanine-D-glutamate ligase (COG0771; EC 6.3.2.9): DEF76_RS03340 (WP_114911103.1, 455 aa)
  UDP-N-acetyl-alpha-D-muramoyl-L-alanine + D-glutamate + ATP = UDP-N-acetyl-alpha-D-muramoyl-L-alanyl-D-glutamate + ADP + phosphate + H(+)
- MurE, UDP-N-acetylmuramyl tripeptide synthase (COG0769; EC 6.3.2.13): DEF76_RS03325 (WP_240319208.1, 491 aa)
  UDP-N-acetyl-alpha-D-muramoyl-L-alanyl-D-glutamate + meso-2,6-diaminopimelate + ATP = UDP-N-acetyl-alpha-D-muramoyl-L-alanyl-gamma-D-glutamyl-meso-2,6-diaminopimelate + ADP + phosphate + H(+)
- MurF, UDP-N-acetylmuramyl pentapeptide synthase (COG0770; EC 6.3.2.10): DEF76_RS03330 (WP_114911101.1, 453 aa)
  UDP-N-acetyl-alpha-D-muramoyl-L-alanyl-gamma-D-glutamyl-L-lysine + D-alanyl-D-alanine + ATP = UDP-N-acetyl-alpha-D-muramoyl-L-alanyl-gamma-D-glutamyl-L-lysyl-D-alanyl-D-alanine + ADP + phosphate + H(+)
- Rfe, UDP-N-acetylmuramyl pentapeptide phosphotransferase/UDP-N-acetylglucosamine-1-phosphate transferase (COG0472; EC 2.7.8.13): DEF76_RS03335 (WP_114911102.1, 362 aa), DEF76_RS12845 (WP_114912682.1, 350 aa)
  UDP-N-acetyl-alpha-D-muramoyl-L-alanyl-gamma-D-glutamyl-L-lysyl-D-alanyl-D-alanine + di-trans,octa-cis-undecaprenyl phosphate = Mur2Ac(oyl-L-Ala-gamma-D-Glu-L-Lys-D-Ala-D-Ala)-di-trans,octa-cis-undecaprenyl diphosphate + UMP
- MurG, UDP-N-acetylglucosamine:LPS N-acetylglucosamine transferase (COG0707; EC 2.4.1.227): DEF76_RS03350 (WP_114911105.1, 365 aa)
  Mur2Ac(oyl-L-Ala-gamma-D-Glu-L-Lys-D-Ala-D-Ala)-di-trans,octa-cis-undecaprenyl diphosphate + UDP-N-acetyl-alpha-D-glucosamine = beta-D-GlcNAc-(1->4)-Mur2Ac(oyl-L-Ala-gamma-D-Glu-L-Lys-D-Ala-D-Ala)-di-trans,octa-cis-undecaprenyl diphosphate + UDP + H(+)
- DdlA, D-alanine-D-alanine ligase (COG1181; EC 6.3.2.4): DEF76_RS03365 (WP_114911108.1, 305 aa)
  2 D-alanine + ATP = D-alanyl-D-alanine + ADP + phosphate + H(+)
- Alr, Alanine racemase (COG0787; EC 5.1.1.1): DEF76_RS10695 (WP_114912323.1, 361 aa)
  L-alanine = D-alanine
Not found in this genome: MurI (COG0796)

Pathway or system: Mureine biosynthesis.
